Protein biosynthesis > organelle machinery > translation elongation > elongation factor (EF-P)
Allium sativum, MapMan bin assignment (PLAZA 5.0)

Identifier: 17.7.4.4
Parent bin: Protein biosynthesis > organelle machinery > translation elongation

Genes assigned to this bin (2):
- Asa1G00847
- Asa2G01988
